L-phenylalanine degradation in Coccomyxa subellipsoidea C-169

Class: Amino-acid degradation. Proteins placed by automatic annotation (unreviewed entries).

Sub-pathway: acetoacetate and fumarate from L-phenylalanine
Step 6 of 6: fumarylacetoacetase (EC 3.7.1.2). Genes: COCSUDRAFT_18046 (I0YR51)
  4-fumarylacetoacetate + H2O = acetoacetate + fumarate + H(+) [RHEA:10244]

Not placed at a step:
Other members. Genes: COCSUDRAFT_52808 (I0Z3N2)
